Chlorocyclohexane and chlorobenzene degradation - Tateyamaria sp. SN3-11
KEGG pathway tate00361
Organism: Tateyamaria sp. SN3-11 (Prokaryotes > Bacteria > Alphaproteobacteria > Tateyamaria)
Derived from the reference map by orthology, which does not show that the pathway is active here.
Only part of this genome's gene assignments is listed here.
Class: Metabolism > Xenobiotics biodegradation and metabolism

[Reactions]
2,5-Dichloro-carboxymethylenebut-2-en-4-olide => 2,5-Dichloro-4-oxohex-2-enedioate. 2,5-Dichloro-carboxymethylenebut-2-en-4-olide + H2O <=> 2,5-Dichloro-4-oxohex-2-enedioate (R06835, EC 3.1.1.45). Catalysed by carboxymethylenebutenolidase: yghX (ACMHLQ_09105).
Chloroacetic acid => Glycolate. Chloroacetic acid + H2O <=> Glycolate + Hydrochloric acid (R05287, EC 3.8.1.2). Catalysed by 2-haloacid dehalogenase: ACMHLQ_18145.
cis-2-Chloro-4-carboxymethylenebut-2-en-1,4-olide => 2-Chloromaleylacetate. cis-2-Chloro-4-carboxymethylenebut-2-en-1,4-olide + H2O <=> 2-Chloromaleylacetate (R05511, EC 3.1.1.45). Catalysed by carboxymethylenebutenolidase: yghX.
trans-4-Carboxymethylenebut-2-en-4-olide => 2-Maleylacetate. trans-4-Carboxymethylenebut-2-en-4-olide + H2O <=> 2-Maleylacetate (R06838, EC 3.1.1.45). Catalysed by carboxymethylenebutenolidase: yghX.
cis-4-Carboxymethylenebut-2-en-4-olide => 2-Maleylacetate. cis-4-Carboxymethylenebut-2-en-4-olide + H2O <=> 2-Maleylacetate (R03893, EC 3.1.1.45). Catalysed by carboxymethylenebutenolidase: yghX.
Protoanemonin => cis-Acetylacrylate. Protoanemonin + H2O <=> cis-Acetylacrylate (R05510, EC 3.1.1.45). Catalysed by carboxymethylenebutenolidase: yghX.
2,3,5-Trichlorodienelactone => 2,3,5-Trichloromaleylacetate. 2,3,5-Trichlorodienelactone + H2O <=> 2,3,5-Trichloromaleylacetate (R09136, EC 3.1.1.45). Catalysed by carboxymethylenebutenolidase: yghX.
